Target: Igsf3
Organism: Rattus norvegicus (translated from human by orthology)
Evidence: text mining, prediction, high-throughput screens or automatic expansion of pathway diagrams; not curated as such by hand
Identifier: A0A8I6AJX2

Text-mined or predicted regulation:
1. Transcription factors without a cited paper, each regulates transcription of Igsf3: A0A8I5ZMQ8, Esr1, Fos, Foxa1, Gata3, Mitf [PAZAR, DoRothEA confidence D]; Tfap2c [ARACNe-GTEx, PAZAR, DoRothEA confidence D]